Organism: Rattus norvegicus (translated from human by orthology)
Evidence: text mining, prediction, high-throughput screens or automatic expansion of pathway diagrams; not curated as such by hand

Text-mined or predicted regulation:
Fos (Protein c-Fos) regulates transcription of [this gene product] [ENCODE-proximal, PAZAR, DoRothEA confidence D; PMID 20139302]
Transcription factors without a cited paper, each regulates transcription of [this gene product]: A0A8I5ZMQ8, Foxa1, Hnf4a [ENCODE-distal, PAZAR, DoRothEA confidence D]; A6IXY6, A6JIQ4, A6K7B1, A6KID6, Cebpb, Fosl2, Hnf4g, Rad21, Rxra [ENCODE-distal]; A6J8V5, A6JNT8, Bcl11a, Bclaf1, Bdp1, Gata1, Gtf2b, Gtf2f1, Kat2a, Mef2a, Mef2c, Mxi1, Nr3c1, Pax5, Polr3a, Sin3a, Sirt6, Srebf1, Taf1, Taf7, Tcf12, Trim28, Usf2 [ENCODE-proximal]; A6JMJ5, A6JX14, A6K0R2, A6KIC0, Bach2, Etv4, Foxm1, Klf5, Sp4, Tfdp1, Tgif2 [ReMap, DoRothEA confidence D]; A6KC47, Esr1, Foxp1, Gata3, Mitf, Prdm14, Runx1, Tfap2c, Zfp263 [PAZAR, DoRothEA confidence D]; E2f2 [RegNetwork, TRED, DoRothEA confidence D]; Ep300, Jun, Jund, Sp1, Tbp [ENCODE-distal, ENCODE-proximal]; Ets1, Gata2, Tal1 [ENCODE-proximal, PAZAR, DoRothEA confidence D]; Irf3 [ARACNe-GTEx, ENCODE-proximal, ReMap, DoRothEA confidence C]; Nfya, Nfyb [ENCODE-proximal, ReMap, DoRothEA confidence D]; Spi1 [JASPAR, PAZAR, DoRothEA confidence C]
Transcription factors without a cited paper, each represses transcription of [this gene product]: Gli2 [TFactS, DoRothEA confidence D]

Target: H2bc4
Identifier: A0A8I6AJS3